RNA polymerase - Streptomyces flavusporus
KEGG pathway sflu03020
Organism: Streptomyces flavusporus (Prokaryotes > Bacteria > Actinomycetota > Streptomyces)
Genes are placed on KEGG's reference pathway by orthology. The organism may not use every step.
Only part of this genome's gene assignments is listed here.
Class: Genetic Information Processing > Transcription

Genes
  ACKTSN_18950: DNA-directed RNA polymerase subunit alpha [K03040; EC 2.7.7.6]
  rpoB (ACKTSN_19210): DNA-directed RNA polymerase subunit beta [K03043; EC 2.7.7.6]
  rpoZ (ACKTSN_38130): DNA-directed RNA polymerase subunit omega [K03060; EC 2.7.7.6]
